Pathway: Vancomycin resistance - Shewanella eurypsychrophilus
KEGG pathway seur01502
Organism: Shewanella eurypsychrophilus (Prokaryotes > Bacteria > other Gammaproteobacteria > Shewanella)
Genes are placed on KEGG's reference pathway by orthology. The organism may not use every step.
Class: Human Diseases > Drug resistance: antimicrobial

[Genes]
* FM038_010710: D-alanine--D-alanine ligase [K01921; EC 6.3.2.4]
* alr (FM038_021470): alanine racemase [K01775; EC 5.1.1.1]
* murF (FM038_001780): UDP-N-acetylmuramoyl-tripeptide--D-alanyl-D-alanine ligase [K01929; EC 6.3.2.10]
* mraY (FM038_001785): phospho-N-acetylmuramoyl-pentapeptide-transferase [K01000; EC 2.7.8.13]
* murG (FM038_001800): undecaprenyldiphospho-muramoylpentapeptide beta-N-acetylglucosaminyltransferase [K02563; EC 2.4.1.227]
